# Chromatin organisation > post-translational histone modification > histone acetylation > NuA4 histone acetyltransferase complex > module shared with NuA4/SWR1 complexes > component ARP4

Organism: Solanum lycopersicum
Source: MapMan bin assignment (MapMan store resource 539)

Genes assigned to this bin (1):
- LOC101260909 (actin-related protein 4)

Identifier: 12.3.2.1.5.1
Parent bin: Chromatin organisation > post-translational histone modification > histone acetylation > NuA4 histone acetyltransferase complex > module shared with NuA4/SWR1 complexes
